EMBL GEMs Desulfovibrio vulgaris str Miyazaki F: Inorganic Ion Transport and Metabolism
Organism: Desulfovibrio vulgaris str Miyazaki F
33 reactions and 25 genes.
The model file names no subsystems; reactions are grouped by the subsystem or pathway that their identifiers have in BiGG, VMH, KEGG or MetaCyc, so a group may be only a fragment of its pathway.

- Calcium [cytosol] + Sodium [periplasm] <-> Sodium [cytosol] + Calcium [periplasm]. Calcium / sodium antiporter (1:1), encoded by WP_012612252.1.
- H+ [cytosol] + 2 Chloride [periplasm] -> 2 Chloride [cytosol] + H+ [periplasm]. Chloride transport out via proton antiport (2:1) (periplasm), encoded by WP_012612881.1.
- 4 Cu+ + 4 H+ + O2 -> 4 Cu2+ + 2 H2O in the periplasm. Cuprous Oxidase (Cu+1) (EC 1.16.3), encoded by WP_012611641.1.
- Cu2+ [periplasm] -> Cu2+ [cytosol]. Copper transport in via permease (no H+), encoded by WP_012613034.1.
- ATP [cytosol] + Cu2+ [cytosol] + H2O [cytosol] -> ADP [cytosol] + H+ [cytosol] + Phosphate [cytosol] + Cu2+ [periplasm]. Copper (Cu+2) ABC transporter (periplasm) (EC 3.6.3.4), encoded by WP_012613035.1.
- Reduced FMN + Isethionic acid + O2 -> FMN + Glycolaldehyde + H+ + H2O + Sulfite in the cytosol. FMNH2-dependent monooxygenase (EC 1.14.14.5), no gene assigned.
- Reduced FMN + Methanesulfonate + O2 -> Formaldehyde + FMN + H+ + H2O + Sulfite in the cytosol. FMNH2-dependent monooxygenase (methanesulfonate) (EC 1.14.14.5), no gene assigned.
- Ethanesulfonate + Reduced FMN + O2 -> Acetaldehyde + FMN + H+ + H2O + Sulfite in the cytosol. FMNH2-dependent monooxygenase (ethanesulfonate), no gene assigned.
- Butanesulfonate + Reduced FMN + O2 -> Butanal + FMN + H+ + H2O + Sulfite in the cytosol. FMNH2-dependent monooxygenase (butanesulfonate) (EC 1.14.14.5), no gene assigned.
- Reduced FMN + O2 + Sulfoacetate -> FMN + Glyoxylate + H+ + H2O + Sulfite in the cytosol. FMNH2-dependent monooxygenase (sulfoacetate), no gene assigned.
- ATP [cytosol] + H2O [cytosol] + Magnesium [periplasm] -> ADP [cytosol] + H+ [cytosol] + Magnesium [cytosol] + Phosphate [cytosol]. Magnesium (Mg+2) ABC transporter (ubtake, periplasm) (EC 3.6.3.2), encoded by WP_012611586.1 or WP_012611672.1.
- Ammonium [periplasm] <-> Ammonium [cytosol]. Ammonia reversible transport (periplasm), spontaneous (no gene).
- O2 [periplasm] <-> O2 [cytosol]. O2 transport via diffusion (periplasm), spontaneous (no gene).
- H+ [periplasm] + Phosphate [periplasm] <-> H+ [cytosol] + Phosphate [cytosol]. Phosphate reversible transport via symport (periplasm), encoded by WP_015946799.1.
- H+ [periplasm] + Sulfate [periplasm] -> H+ [cytosol] + Sulfate [cytosol]. Sulfate transport in via proton symport (periplasm to cytoplasm), no gene assigned.
- Cadmium [cytosol] + H+ [periplasm] -> H+ [cytosol] + Cadmium [periplasm]. Cadmium (Cd+2) transport out via proton antiport (periplasm), encoded by WP_012611544.1.
- Cadmium [periplasm] -> Cadmium [cytosol]. Cadmium (+2) transport in via permease (no H+), encoded by WP_012613034.1.
- Co2+ [cytosol] + H+ [periplasm] -> H+ [cytosol] + Co2+ [periplasm]. Cobalt (Co+2) transport out via proton antiport (periplasm), encoded by WP_012611544.1.
- Co2+ [periplasm] -> Co2+ [cytosol]. Cobalt transport in via permease (no H+), encoded by WP_012613034.1.
- ATP [cytosol] + H2O [cytosol] + Fe2+ [periplasm] -> ADP [cytosol] + Fe2+ [cytosol] + H+ [cytosol] + Phosphate [cytosol]. Iron (II) transport via ABC system (periplasm), encoded by WP_012611487.1.
- Fe2+ [cytosol] + H+ [periplasm] -> H+ [cytosol] + Fe2+ [periplasm]. Iron (Fe+2) transport out via proton antiport (periplasm), encoded by WP_012611544.1.
- Fe2+ [periplasm] -> Fe2+ [cytosol]. Iron (+2) transport in via permease (no H+), encoded by WP_012613034.1.
- 4 Fe2+ + 4 H+ + O2 -> 4 Fe3+ + 2 H2O in the periplasm. Ferroxidase (EC 1.16.3.1), encoded by WP_012611641.1.
- ATP [cytosol] + H2O [cytosol] + Potassium [periplasm] -> ADP [cytosol] + H+ [cytosol] + Potassium [cytosol] + Phosphate [cytosol]. Potassium ABC transporter (periplasm) (EC 3.6.3.12), encoded by WP_015946202.1 and WP_015946203.1 and WP_015946204.1.
- Potassium [cytosol] + H+ [periplasm] -> H+ [cytosol] + Potassium [periplasm]. Potassium transport out via proton antiport (periplasm), encoded by WP_012611692.1.
- H+ [periplasm] + Potassium [periplasm] -> H+ [cytosol] + Potassium [cytosol]. Potassium transport in via proton symport (periplasm), encoded by WP_012611602.1 or WP_012612291.1 or WP_049761709.1.
- Mn2+ [cytosol] + H+ [periplasm] -> H+ [cytosol] + Mn2+ [periplasm]. Manganese (Mn+2) transport out via proton antiport (periplasm), encoded by WP_012611544.1.
- Mn2+ [periplasm] -> Mn2+ [cytosol]. Manganese transport in via permease (no H+), encoded by WP_012613034.1.
- Nickel [cytosol] + H+ [periplasm] -> H+ [cytosol] + Nickel [periplasm]. Nickle (Ni+2) transport out via proton antiport (periplasm), encoded by WP_012611544.1.
- ATP [cytosol] + H2O [cytosol] + Nickel [periplasm] -> ADP [cytosol] + H+ [cytosol] + Nickel [cytosol] + Phosphate [cytosol]. Nickel transport via ABC system (uptake, periplasm) (EC 3.6.3.24), encoded by WP_012611586.1 or (WP_015946031.1 and WP_015946032.1 and WP_015946033.1 and WP_015946034.1 and WP_015946035.1).
- Zinc [cytosol] + H+ [periplasm] -> H+ [cytosol] + Zinc [periplasm]. Zinc (Zn+2) transport out via proton antiport (periplasm), encoded by WP_012611544.1.
- Zinc [periplasm] -> Zinc [cytosol]. Zinc transport in via permease (no H+), encoded by WP_012613034.1.
- ATP [cytosol] + H2O [cytosol] + Zinc [periplasm] -> ADP [cytosol] + H+ [cytosol] + Phosphate [cytosol] + Zinc [cytosol]. Zinc (Zn+2) transport via ABC system (periplasm) (EC 3.6.3.5), encoded by WP_012611274.1 and WP_012611275.1 and WP_012611276.1.

Genes: WP_012612252.1, WP_012611544.1, WP_012613034.1, WP_012612881.1, WP_012611641.1, WP_012613035.1, WP_012611487.1, WP_015946202.1, WP_015946203.1, WP_015946204.1, WP_012611602.1, WP_012612291.1, WP_049761709.1, WP_012611692.1, WP_012611586.1, WP_012611672.1, WP_015946031.1, WP_015946032.1, WP_015946033.1, WP_015946034.1, WP_015946035.1, WP_015946799.1, WP_012611274.1, WP_012611275.1, WP_012611276.1